Organism: Aeromonas lusitana. Proteins placed by automatic annotation (unreviewed entries).

Sub-pathway: S-adenosyl-L-methionine from L-methionine
Step 1 of 1: methionine adenosyltransferase (EC 2.5.1.6). Genes: metK (CUC44_16745, A0A2M8H689)
  L-methionine + ATP + H2O = S-adenosyl-L-methionine + phosphate + diphosphate [RHEA:21080]

Pathway: S-adenosyl-L-methionine biosynthesis (amino-acid biosynthesis) in Aeromonas lusitana.
